N(7)-methylguanine-tRNA biosynthesis in Thermotalea metallivorans

Class: tRNA modification. Proteins placed by automatic annotation (unreviewed entries).

Member: tRNA (guanine(46)-N(7))-methyltransferase (EC 2.1.1.33). Genes: trmB (AN619_09300, A0A140L7T0)
  guanosine(46) in tRNA + S-adenosyl-L-methionine = N(7)-methylguanosine(46) in tRNA + S-adenosyl-L-homocysteine [RHEA:42708]
